Corynebacterium-Pseudopelargi (paromita98/RECONSTRUCTION-OF-GENOME-SCALE-METABOLIC-MODEL): fatty acid alpha-oxidation I (plants)
Organism: Corynebacterium pseudopelargi
23 reactions and 8 genes.

reaction | equation | compartment | EC | gene rule | PMID
2,5-dioxopentanoate:NADP+ 5-oxidoreductase | H2O + NADP + 2,5-Dioxopentanoate <-> 2 H+ + 2-Oxoglutarate + NADPH | cytosol | 1.2.1.26 | NZ_CP033898_1_149869_148412 or NZ_CP033898_1_1668525_1667101 or NZ_CP033898_1_1733882_1732407 or NZ_CP033898_1_1740714_1742144 | -
Acetaldehyde:NAD+ oxidoreductase | H2O + NAD + Acetaldehyde -> 2 H+ + NADH + Acetate | cytosol | 1.2.1.5 | NZ_CP033898_1_149869_148412 or NZ_CP033898_1_1668525_1667101 or NZ_CP033898_1_1733882_1732407 or NZ_CP033898_1_1740714_1742144 | -
3-aminopropanal:NAD+ oxidoreductase | 2 H+ + NADH + beta-Alanine <-> H2O + NAD + 3-Aminopropanal | cytosol | 1.2.1.5 | NZ_CP033898_1_149869_148412 or NZ_CP033898_1_1668525_1667101 or NZ_CP033898_1_1733882_1732407 or NZ_CP033898_1_1740714_1742144 | -
D-Glyceraldehyde:NAD+ oxidoreductase | H2O + NAD + D-Glyceraldehyde -> 2 H+ + NADH + Glycerate | cytosol | 1.2.1.3, 1.1.1.70 | NZ_CP033898_1_149869_148412 or NZ_CP033898_1_1668525_1667101 or NZ_CP033898_1_1733882_1732407 or NZ_CP033898_1_1740714_1742144 | -
4-Aminobutyraldehyde:NAD+ oxidoreductase | H2O + NADP + 4-Aminobutanal -> 2 H+ + NADPH + GABA | cytosol | 1.2.1.3, 1.1.1.70 | NZ_CP033898_1_149869_148412 or NZ_CP033898_1_1668525_1667101 or NZ_CP033898_1_1733882_1732407 or NZ_CP033898_1_1740714_1742144 | -
4-aminobutanal:NAD+ 1-oxidoreductase | H2O + NAD + 4-Aminobutanal -> 2 H+ + NADH + GABA | cytosol | 1.2.1.3, 1.1.1.70 | NZ_CP033898_1_149869_148412 or NZ_CP033898_1_1668525_1667101 or NZ_CP033898_1_1733882_1732407 or NZ_CP033898_1_1740714_1742144 | -
Indole-3-acetaldehyde:NAD+ oxidoreductase | H2O + NAD + Indoleacetaldehyde <-> 2 H+ + NADH + Indoleacetate | cytosol | 1.2.1.3, 1.1.1.70 | NZ_CP033898_1_149869_148412 or NZ_CP033898_1_1668525_1667101 or NZ_CP033898_1_1733882_1732407 or NZ_CP033898_1_1740714_1742144 | -
2-Propyn-1-al:NAD+ oxidoreductase | H2O + NAD + 2-Propyn-1-al <-> 2 H+ + NADH + Propynoate | cytosol | 1.2.1.3, 1.1.1.70 | NZ_CP033898_1_149869_148412 or NZ_CP033898_1_1668525_1667101 or NZ_CP033898_1_1733882_1732407 or NZ_CP033898_1_1740714_1742144 | -
D-Glucuronolactone:NAD+ oxidoreductase | 2 H2O + NAD + Glucurone -> 3 H+ + NADH + D-Glucarate | cytosol | 1.2.1.3, 1.1.1.70 | NZ_CP033898_1_149869_148412 or NZ_CP033898_1_1668525_1667101 or NZ_CP033898_1_1733882_1732407 or NZ_CP033898_1_1740714_1742144 | -
4-Trimethylammoniobutanal:NAD+ 1-oxidoreductase | H2O + NAD + 4-Trimethylammoniobutanal <-> 2 H+ + NADH + gamma-butyrobetaine | cytosol | 1.2.1.47 | NZ_CP033898_1_149884_148424 or NZ_CP033898_1_1668525_1667101 or NZ_CP033898_1_1733825_1732392 or NZ_CP033898_1_1740723_1742165 | -
3,4-Dihydroxyphenylacetaldehyde:NAD+ oxidoreductase | H2O + NAD + Protocatechuatealdehyde <-> 2 H+ + NADH + Homoprotocatechuate | cytosol | 1.2.1.29 | NZ_CP033898_1_149869_148412 or NZ_CP033898_1_1668525_1667101 or NZ_CP033898_1_1733882_1732407 or NZ_CP033898_1_1740702_1742135 | -
(S)-Methylmalonate semialdehyde:NAD+ oxidoreductase | H2O + NAD + 3-Oxo-2-methylpropanoate <-> 2 H+ + NADH + Methylmalonate | cytosol | 1.2.1.3, 1.1.1.70 | NZ_CP033898_1_149869_148412 or NZ_CP033898_1_1668525_1667101 or NZ_CP033898_1_1733882_1732407 or NZ_CP033898_1_1740714_1742144 | -
Imidazole acetaldehyde:NAD+ oxidoreductase | H2O + NAD + Imidazole acetaldehyde <-> 2 H+ + NADH + 4-Imidazoleacetate | cytosol | 1.2.1.3, 1.1.1.70 | NZ_CP033898_1_149869_148412 or NZ_CP033898_1_1668525_1667101 or NZ_CP033898_1_1733882_1732407 or NZ_CP033898_1_1740714_1742144 | -
3alpha,7alpha-Dihydroxy-5beta-cholestan-26-al:NAD+ oxidoreductase | H2O + NAD + 3alpha,7alpha-Dihydroxy-5beta-cholestan-26-al <-> 2 H+ + NADH + 3alpha,7alpha-Dihydroxy-5beta-cholestanate | cytosol | 1.2.1.3, 1.1.1.70 | NZ_CP033898_1_149869_148412 or NZ_CP033898_1_1668525_1667101 or NZ_CP033898_1_1733882_1732407 or NZ_CP033898_1_1740714_1742144 | -
3,4-Dihydroxymandelaldehyde:NAD+ oxidoreductase | H2O + NAD + 3,4-Dihydroxymandelaldehyde <-> 2 H+ + NADH + Dihydroxymandelic acid | cytosol | 1.2.1.5 | NZ_CP033898_1_149869_148412 or NZ_CP033898_1_1668525_1667101 or NZ_CP033898_1_1733882_1732407 or NZ_CP033898_1_1740714_1742144 | -
3-Methoxy-4-hydroxyphenylglycolaldehyde:NAD+ oxidoreductase | H2O + NAD + 3-Methoxy-4-hydroxyphenylglycolaldehyde <-> 2 H+ + NADH + Vanillylmandelic acid | cytosol | 1.2.1.5 | NZ_CP033898_1_149869_148412 or NZ_CP033898_1_1668525_1667101 or NZ_CP033898_1_1733882_1732407 or NZ_CP033898_1_1740714_1742144 | -
5-Hydroxyindoleacetaldehyde:NAD+ oxidoreductase | H2O + NAD + 5-Hydroxyindoleacetaldehyde <-> 2 H+ + NADH + 5-Hydroxyindoleacetate | cytosol | 1.2.1.3, 1.1.1.70 | NZ_CP033898_1_149869_148412 or NZ_CP033898_1_1668525_1667101 or NZ_CP033898_1_1733882_1732407 or NZ_CP033898_1_1740714_1742144 | -
N4-Acetylaminobutanal:NAD+ oxidoreductase | H2O + NAD + N4-Acetylaminobutanal <-> 2 H+ + NADH + 4-Acetamidobutanoate | cytosol | 1.2.1.3, 1.1.1.70 | NZ_CP033898_1_149869_148412 or NZ_CP033898_1_1668525_1667101 or NZ_CP033898_1_1733882_1732407 or NZ_CP033898_1_1740714_1742144 | -
Chloroacetaldehyde:NAD+ oxidoreductase | H2O + NAD + 2-Chloroethanal <-> 2 H+ + NADH + Chloroacetic acid | cytosol | 1.2.1.3, 1.1.1.70 | NZ_CP033898_1_149869_148412 or NZ_CP033898_1_1668525_1667101 or NZ_CP033898_1_1733882_1732407 or NZ_CP033898_1_1740714_1742144 | -
Aldehyde:NAD+ oxidoreductase | H2O + NAD + Perillaldehyde <-> 2 H+ + NADH + Perillic acid | cytosol | 1.2.1.3, 1.1.1.70 | NZ_CP033898_1_149869_148412 or NZ_CP033898_1_1668525_1667101 or NZ_CP033898_1_1733882_1732407 or NZ_CP033898_1_1740714_1742144 | -
1-octanal dehydrogenase (NAD+) | H2O + NAD + octanal <-> 2 H+ + NADH + octanoate | cytosol | 1.2.1.3, 1.1.1.70 | NZ_CP033898_1_149869_148412 or NZ_CP033898_1_1668525_1667101 or NZ_CP033898_1_1733882_1732407 or NZ_CP033898_1_1740714_1742144 | -
fatty aldehyde dehydrogenase | H2O + NAD + 1-Octanal <-> 2 H+ + NADH + octanoate | cytosol | 1.2.1.3, 1.1.1.70 | NZ_CP033898_1_149869_148412 or NZ_CP033898_1_1668525_1667101 or NZ_CP033898_1_1733882_1732407 or NZ_CP033898_1_1740714_1742144 | -
3-Butyn-1-al:NAD+ oxidoreductase | H2O + NAD + 3-Butyn-1-al <-> 2 H+ + NADH + 3-Butynoate | cytosol | 1.2.1.3, 1.1.1.70 | NZ_CP033898_1_149869_148412 or NZ_CP033898_1_1668525_1667101 or NZ_CP033898_1_1733882_1732407 or NZ_CP033898_1_1740714_1742144 | -